Organism: Campylobacter estrildidarum. Proteins placed by automatic annotation (unreviewed entries).

Member: phosphatidylglycerol--prolipoprotein diacylglyceryl transferase (EC 2.5.1.145). Genes: lgt (CQA69_03600, A0A4U7BLE5)
  L-cysteinyl-[prolipoprotein] + a 1,2-diacyl-sn-glycero-3-phospho-(1'-sn-glycerol) = an S-1,2-diacyl-sn-glyceryl-L-cysteinyl-[prolipoprotein] + sn-glycerol 1-phosphate + H(+) [RHEA:56712]

Pathway: lipoprotein biosynthesis (diacylglyceryl transfer) (protein modification) in Campylobacter estrildidarum.
